cardiolipin biosynthesis II

Organism: Zea mays Ki11
Source: MaizeGDB_E2P2_Ki11 E2P2 pathway table (computationally predicted pathway/genome database)

Steps:
1. a CDP-diacylglycerol + sn-glycerol 3-phosphate => CMP + a phosphatidylglycerophosphate + H+ (EC 2.7.8.5; PHOSPHAGLYPSYN-RXN)
   enzyme: CDP-diacylglycerol--glycerol-3-phosphate 1-phosphatidyltransferase, encoded by Zm00030ab150820
2. a phosphatidylglycerophosphate + H2O => a phosphatidylglycerol + phosphate (EC 3.1.3.27; PGPPHOSPHA-RXN)
   enzyme: phosphatidylglycerophosphatase, encoded by Zm00030ab150650
3. a CDP-diacylglycerol + a phosphatidylglycerol => a cardiolipin + CMP + H+ (EC 2.7.8.41; RXN-8141)
   enzyme: cardiolipin synthase (CMP-forming), encoded by Zm00030ab013280, Zm00030ab399810, Zm00030ab412580

Genes (5): Zm00030ab150820, Zm00030ab150650, Zm00030ab013280, Zm00030ab399810, Zm00030ab412580

Identifier: PWY-5269
Pathway class: Cardiolipin Biosynthesis
Linked pathways: a CDP-diacylglycerol -> CDP-diacylglycerol biosynthesis I
Evidence in the reference record: computational

Summary (from the reference record of this pathway):
a cardiolipin is an anionic membrane phospholipid. Along with phosphatidylglycerol, the anionic lipids are important for the biogenesis and function of membranes. Cardiolipin is present in the plasma membrane of bacteria and in the mitochondrial membrane in eukaryotes. A main difference exists between bacterial and eukaryotic cardiolipin biosynthesis; In bacteria cardiolipin is formed by the condensation of two molecules of a phosphatidylglycerol, while in eukaryotes it is formed from one molecule of a CDP-diacylglycerol and one molecule of a phosphatidylglycerol. In all eukaryotes, cardiolipin biosynthesis occurs in the inner mitochondrial membrane [PMID 15811335]. In mung bean mitochondria, the phosphatidylglycerolphosphate phosphatase activity is much higher than the phosphatidylglycerolphosphate synthase activity, resulting in a quick turn over of phosphatidylglycerolphosphate to phosphatidylglycerol [PMID 12232283]. In fact, phosphatidylglycerolphosphate is not detected in mitochondrial membranes of mung beans. It is noteworthy that, in addition to being synthesized in mitochondria, phosphatidylglycerol may also be imported from the endoplasmic reticulum to serve as the cardiolipin precursor [PMID 12609031]. The reaction catalyzed by phosphatidylglycerolphosphate synthase is the rate-limiting step of cardiolipin biosynthesis.
